A KEGG organism pathway
Organism: Aspergillus luchuensis (Eukaryotes > Fungi > Ascomycetes > Eurotiomycetes)
Genes are placed on KEGG's reference pathway by orthology. The organism may not use every step.

Interactions and regulation (reference wiring, genes placed by orthology):
- AKAW2_60669S [NCBP1] binds CBC2 and AKAW2_80725A [UPF1]/AKAW2_30480S [UPF1].
- CLP1 binds AKAW2_11283A [PCF11].
- The complex of YSH1 + AKAW2_70285A [CPSF2] + CFT1 + YTH1 binds the complex of PFS2 + SWD2 + AKAW2_11245A [MPE1] + PZH1/PPH3/PP1 + SSU72.
- MEX67 binds AKAW2_51254S [NXT1_2].
- AKAW2_70684S [SYMPK] binds the complex of AKAW2_60868S [CSTF2] + RNA14.
- AKAW2_11230S [MSI] binds PAB1.
- SUP45 binds the complex of AKAW2_80725A [UPF1]/AKAW2_30480S [UPF1] + AKAW2_11890A [UPF2] + AKAW2_10432A [UPF3].
- The complex of AKAW2_80725A [UPF1]/AKAW2_30480S [UPF1] + AKAW2_11890A [UPF2] + AKAW2_10432A [UPF3] binds SUP35.
- SUP35 binds PAB1.
- HBS1 binds DOM34.

Genes:
- AKAW2_60669S: uncharacterized protein [K12882]
- CBC2 (AKAW2_60803S): nuclear cap binding complex subunit [K12883]
- AKAW2_10432A: uncharacterized protein [K14328]
- AKAW2_11493A: uncharacterized protein [K12876]
- MAGO2 (AKAW2_30697S): protein mago nashi 2 [K12877]
- FAL1 (AKAW2_10884S): RNA helicase [K13025; EC 5.6.2.7]
- AKAW2_21025A: uncharacterized protein [K14324]
- AKAW2_40693S: uncharacterized protein [K14325]
- AKAW2_41165A: uncharacterized protein [K12881]
- AKAW2_50828S: uncharacterized protein [K12881]
- DBP5 (AKAW2_71042S): RNA helicase required for poly(A+) mRNA export [K18655; EC 5.6.2.7]
- AKAW2_30674A: uncharacterized protein [K18723]
- MEX67 (AKAW2_20570A): nuclear mRNA export, poly(A)+RNA binding protein [K14284]
- AKAW2_51254S: uncharacterized protein [K14285]
- SUB2 (AKAW2_61162A): suppressor of the cold-sensitive snRNP biogenesis mutant brr1-1 [K12812; EC 5.6.2.7]
- AKAW2_80139A: uncharacterized protein [K14294]
- AKAW2_10976A: uncharacterized protein [K13171]
- ABD1 (AKAW2_80222S): mRNA cap guanine-N7 methyltransferase [K00565; EC 2.1.1.56]
- SGN1 (AKAW2_30879A): cytoplasmic RNA-binding protein [K14396]
- AKAW2_70153S: uncharacterized protein [K14397]
- PAP1 (AKAW2_10279S): polynucleotide adenylyltransferase [K14376; EC 2.7.7.19]
- CLP1 (AKAW2_31141S): cleavage polyadenylation factor subunit Clp1 [K14399; EC 2.7.1.78]
- AKAW2_11283A: uncharacterized protein [K14400]
- CFT1 (AKAW2_70727A): mRNA cleavage and polyadenylation factor subunit [K14401]
- AKAW2_70285A: uncharacterized protein [K14402]
- YSH1 (AKAW2_21053A): endoribonuclease ysh1 [K14403; EC 3.1.27.-]
- YTH1 (AKAW2_20646A): RNA-binding component of cleavage and polyadenylation factor [K14404]
- AKAW2_11245A: uncharacterized protein [K15541]
- PFS2 (AKAW2_60783S): pre-mRNA cleavage and polyadenylation factor (CPF) complex subunit [K15542]
- SWD2 (AKAW2_41293A): member of Set1p complex, histone methyl transferase [K14962]
- PZH1 (AKAW2_11423S): serine/threonine protein phosphatase Pzh1 [K06269; EC 3.1.3.16]
- PPH3 (AKAW2_81231S): phosphoprotein phosphatase PP4 catalytic subunit [K06269; EC 3.1.3.16]
- PP1 (AKAW2_20556A): serine/threonine-protein phosphatase PP1 [K06269; EC 3.1.3.16]
- SSU72 (AKAW2_11435A): RNA polymerase II subunit A C-terminal domain phosphatase [K15544; EC 3.1.3.16]
- AKAW2_60868S: uncharacterized protein [K14407]
- RNA14 (AKAW2_10556A): mRNA 3'-end-processing protein rna14 [K14408]
- AKAW2_70684S: uncharacterized protein [K06100]
- AKAW2_11230S: uncharacterized protein [K14411]
- PAB1 (AKAW2_20473A): protein phosphatase PP2A regulatory subunit B [K13126]
- SUP45 (AKAW2_70769S): polypeptide release factor (eRF1) in translation termination [K03265]
- SUP35 (AKAW2_80411A): translation termination factor GTPase eRF3 [K03267]
- AKAW2_80725A: uncharacterized protein [K14326; EC 5.6.2.5, 5.6.2.3]
- AKAW2_30480S: uncharacterized protein [K14326; EC 5.6.2.5, 5.6.2.3]
- AKAW2_11890A: uncharacterized protein [K14327]
- AKAW2_80045S: uncharacterized protein [K04382; EC 3.1.3.16]
- PPH21 (AKAW2_81230A): protein phosphatase type 2A [K04382; EC 3.1.3.16]
- AKAW2_31259S: uncharacterized protein [K03456]
- CDC55 (AKAW2_70559A): protein phosphatase 2A regulatory subunit cdc55 [K04354]
- PPP2R5D (AKAW2_10868A): serine/threonine-protein phosphatase 2A 56 kDa regulatory subunit delta isoform [K11584]
- HBS1 (AKAW2_80387A): Hsp70 suppressor, GTPase facilitates ribosomal subunit dissociation [K14416]
- DOM34 (AKAW2_11525A): translation factor pelota [K06965]

Name of this pathway: mRNA surveillance pathway - Aspergillus luchuensis
KEGG pathway aluc03015
Class: Genetic Information Processing > Translation

The mRNA surveillance pathway is a quality control mechanism that detects and degrades abnormal mRNAs. These pathways include nonsense-mediated mRNA decay (NMD), nonstop mRNA decay (NSD), and no-go decay (NGD). NMD is a mechanism that eliminates mRNAs containing premature translation-termination codons (PTCs). In vertebrates, PTCs trigger efficient NMD when located upstream of an exon junction complex (EJC). Upf3, together with Upf1 and Upf2, may signal the presence of the PTC to the 5'end of the transcript, resulting in decapping and rapid exonucleolytic digestion of the mRNA. In the NSD pathway, which targets mRNAs lacking termination codons, the ribosome is believed to translate through the 3' untranslated region and stall at the end of the poly(A) tail. NSD involves an eRF3-like protein, Ski7p, which is hypothesized to bind the empty A site of the ribosome and recruit the exosome to degrade the mRNA from the 3' end. NGD targets mRNAs with stalls in translation elongation for endonucleolytic cleavage in a process involving the Dom34 and Hbs1 proteins.

Related pathways:
- Nucleocytoplasmic transport; RNA degradation; Spliceosome
